A KEGG organism pathway
Organism: Cupriavidus gilardii (Prokaryotes > Bacteria > Betaproteobacteria > Cupriavidus)
The steps and any description are KEGG's general ones. This genome's genes are matched to them by orthology.

## Reactions
L-Asparagine => L-Aspartate. L-Asparagine + H2O <=> L-Aspartate + Ammonia (R00485, EC 3.5.1.1). Catalysed by L-asparaginase: ansA (CR3_3255), ansA (CR3_1081); L-asparaginase / beta-aspartyl-peptidase: CR3_3601.
3-Cyano-L-alanine => gamma-Glutamyl-beta-cyanoalanine. 3-Cyano-L-alanine + L-Glutamate <=> gamma-Glutamyl-beta-cyanoalanine + H2O (R03970, EC 2.3.2.2). Catalysed by gamma-glutamyltranspeptidase / glutathione hydrolase: ggt (CR3_2078), ggt (CR3_3143), ggt (CR3_4007), ggt (CR3_4037), ggt (CR3_0605).
3-Aminopropiononitrile => gamma-Glutamyl-beta-aminopropiononitrile. 3-Aminopropiononitrile + L-Glutamate <=> gamma-Glutamyl-beta-aminopropiononitrile + H2O (R03971, EC 2.3.2.2). Catalysed by gamma-glutamyltranspeptidase / glutathione hydrolase: ggt.
Dhurrin => (S)-4-Hydroxymandelonitrile. Dhurrin + H2O <=> (S)-4-Hydroxymandelonitrile + beta-D-Glucose (R10035, EC 3.2.1.21). Catalysed by beta-glucosidase: bglX (CR3_4396).
Glycine <=> L-Serine. 5,10-Methylenetetrahydrofolate + Glycine + H2O <=> Tetrahydrofolate + L-Serine (R00945, EC 2.1.2.1). Catalysed by glycine hydroxymethyltransferase: glyA (CR3_0555).
Prunasin => Mandelonitrile. Prunasin + H2O <=> Mandelonitrile + D-Glucose (R02558, EC 3.2.1.21). Catalysed by beta-glucosidase: bglX.
Amygdalin => Prunasin. Prunasin + D-Glucose <=> Amygdalin + H2O (R02985, EC 3.2.1.21). Catalysed by beta-glucosidase: bglX.
Lotaustralin => (2R)-2-Hydroxy-2-methylbutanenitrile. Lotaustralin + H2O <=> (2R)-2-Hydroxy-2-methylbutanenitrile + beta-D-Glucose (R10039, EC 3.2.1.21). Catalysed by beta-glucosidase: bglX.
Linamarin => Acetone cyanohydrin. Linamarin + H2O <=> Acetone cyanohydrin + beta-D-Glucose (R10040, EC 3.2.1.21). Catalysed by beta-glucosidase: bglX.

Name of this pathway: Cyanoamino acid metabolism - Cupriavidus gilardii
KEGG pathway cgd00460
Class: Metabolism > Metabolism of other amino acids
